Pathway: Homologous recombination - Dryobates pubescens (Downy woodpecker)
KEGG pathway dpub03440
Organism: Dryobates pubescens (Downy woodpecker) (Eukaryotes > Animals > Birds > other Telluraves)
Genes are placed on KEGG's reference pathway by orthology. The organism may not use every step.
Class: Genetic Information Processing > Replication and repair

Homologous recombination (HR) is essential for the accurate repair of DNA double-strand breaks (DSBs), potentially lethal lesions. HR takes place in the late S-G2 phase of the cell cycle and involves the generation of a single-stranded region of DNA, followed by strand invasion, formation of a Holliday junction, DNA synthesis using the intact strand as a template, branch migration and resolution. It is investigated that RecA/Rad51 family proteins play a central role. The breast cancer susceptibility protein Brca2 and the RecQ helicase BLM (Bloom syndrome mutated) are tumor suppressors that maintain genome integrity, at least in part, through HR.

Interactions and regulation (reference wiring, genes placed by orthology):
Key: -> activation, -| inhibition, => induced expression, =| repressed expression, --- binding, -+- dissociation, ..> indirect effect, -/- lost interaction, ... state change.
ATM phosphorylates BRCA1
BRCA1 --- BRIP1; BARD1; RBBP8; PALB2
BRCA1 is linked to BRCA2 and SEM1 (relation type not given)
RBBP8 --- MRE11
BRIP1 --- TOPBP1
BRCA2 --- SEM1
PALB2 --- BRCA2
RAD50 --- MRE11; RBBP8
RAD50 is linked to NBN (relation type not given)
BABAM1 --- BABAM2; BRCC3
BABAM1 is linked to UIMC1 (relation type not given)
SYCP3 -| BRCA2

Genes:
RAD50 (104297034): DNA repair protein RAD50 [K10866; EC 3.6.-.-]
MRE11 (104305311): double-strand break repair protein MRE11A [K10865]
NBN (104297225): nibrin [K10867]
ATM (104299390): serine-protein kinase ATM [K04728; EC 2.7.11.1]
BRCA1 (104300566): LOW QUALITY PROTEIN: breast cancer type 1 susceptibility protein [K10605; EC 2.3.2.27]
BARD1 (104300553): BRCA1-associated RING domain protein 1 [K10683]
RBBP8 (104309420): DNA endonuclease RBBP8 [K20773; EC 3.1.-.-]
BRIP1 (104302489): Fanconi anemia group J protein [K15362; EC 5.6.2.3]
TOPBP1 (104298334): DNA topoisomerase 2-binding protein 1 [K10728]
UIMC1 (104303993): BRCA1-A complex subunit RAP80 [K20775]
BABAM1 (104308350): BRISC and BRCA1-A complex member 1 [K20776]
BABAM2 (104303712): BRCA1-A complex subunit BRE [K12173]
BRCC3 (104306389): lys-63-specific deubiquitinase BRCC36 [K11864; EC 3.4.19.-]
PALB2 (104306921): partner and localizer of BRCA2 [K10897]
BRCA2 (104306123): LOW QUALITY PROTEIN: breast cancer type 2 susceptibility protein [K08775]
SEM1 (104303173): 26S proteasome complex subunit DSS1 [K10881]
SYCP3 (104296556): synaptonemal complex protein 3 [K19528]
RPA1 (104302767): LOW QUALITY PROTEIN: replication protein A 70 kDa DNA-binding subunit [K07466]
RPA2 (104310101): replication protein A 32 kDa subunit [K10739]
RPA3 (104303164): replication protein A 14 kDa subunit [K10740]
RAD51 (104298388): DNA repair protein RAD51 homolog 1 [K04482]
RAD52 (104310216): DNA repair protein RAD52 homolog [K10873]
RAD51B (104297305): DNA repair protein RAD51 homolog 2 [K10869]
RAD51C (104302720): DNA repair protein RAD51 homolog 3 [K10870]
RAD51D (104306823): DNA repair protein RAD51 homolog 4 [K10871]
XRCC2 (104297845): DNA repair protein XRCC2 [K10879]
XRCC3 (104304139): DNA repair protein XRCC3 [K10880]
RAD54L (104301636): DNA repair and recombination protein RAD54-like [K10875; EC 5.6.2.-]
RAD54B (104302453): DNA repair and recombination protein RAD54B [K10877; EC 5.6.2.-]
POLD2 (104305276): DNA polymerase delta subunit 2 [K02328]
BLM (104297371): Bloom syndrome protein [K10901; EC 5.6.2.4]
TOP3A (104296815): DNA topoisomerase 3-alpha [K03165; EC 5.6.2.1]
TOP3B (104309646): DNA topoisomerase 3-beta-1 [K03165; EC 5.6.2.1]
EME1 (104310112): crossover junction endonuclease EME1 [K10882; EC 3.1.22.-]
